Pathway: Peroxisome - Gordonia iterans
KEGG pathway git04146
Organism: Gordonia iterans (Prokaryotes > Bacteria > Actinomycetota > Gordonia)
Projected from a reference pathway through KEGG orthologs, so not all of it need apply to this organism.
Class: Cellular Processes > Transport and catabolism

Genes
* C6V83_16180: carnitine dehydratase [K01796; EC 5.1.99.4]
* C6V83_10125: acyl-CoA oxidase [K00232; EC 1.3.3.6]
* C6V83_01690: AMP-dependent synthetase [K01897; EC 6.2.1.3]
* C6V83_08060: long-chain fatty acid--CoA ligase [K01897; EC 6.2.1.3]
* C6V83_12905: long-chain fatty acid--CoA ligase [K01897; EC 6.2.1.3]
* C6V83_17635: acyl-CoA synthetase [K01897; EC 6.2.1.3]
* C6V83_17650: acyl-CoA synthetase [K01897; EC 6.2.1.3]
* C6V83_15415: NAD(+) diphosphatase [K03426; EC 3.6.1.22]
* C6V83_14920: NADP-dependent isocitrate dehydrogenase [K00031; EC 1.1.1.42]
* C6V83_09445: hydroxymethylglutaryl-CoA lyase [K01640; EC 4.1.3.4]
* C6V83_11185: catalase [K03781; EC 1.11.1.6]
* C6V83_08730: superoxide dismutase [K04565; EC 1.15.1.1]
* C6V83_17780: hypothetical protein [K04565; EC 1.15.1.1]
* C6V83_01890: superoxide dismutase [K04564; EC 1.15.1.1]
* C6V83_03425: hypothetical protein [K04564; EC 1.15.1.1]
